Gluconeogenesis in Streptomyces violaceusniger Tu 4113

Class: Carbohydrate biosynthesis. Proteins placed by automatic annotation (unreviewed entries).

Member: phosphoenolpyruvate carboxykinase (GTP) (EC 4.1.1.32). Genes: pckG (Strvi_1283, G2PBW2)
  oxaloacetate + GTP = phosphoenolpyruvate + GDP + CO2 [RHEA:10388]
Member: fructose-bisphosphatase (EC 3.1.3.11). Genes: Strvi_1362 (G2PDF3)
  beta-D-fructose 1,6-bisphosphate + H2O = beta-D-fructose 6-phosphate + phosphate [RHEA:11064]
Member: glucose-6-phosphate isomerase (EC 5.3.1.9). Genes: pgi (Strvi_7028, G2P8I2)
  alpha-D-glucose 6-phosphate = beta-D-fructose 6-phosphate [RHEA:11816]
Member: triose-phosphate isomerase (EC 5.3.1.1). Genes: tpiA (Strvi_7032, G2P8I6)
  D-glyceraldehyde 3-phosphate = dihydroxyacetone phosphate [RHEA:18585]
